Pathway: Pinene, camphor and geraniol degradation - Corynebacterium lactis
KEGG pathway clw00907
Organism: Corynebacterium lactis (Prokaryotes > Bacteria > Actinomycetota > Corynebacterium)
Derived from the reference map by orthology, which does not show that the pathway is active here.
Class: Metabolism > Metabolism of terpenoids and polyketides

## Reactions
(2E)-5-Methylhexa-2,4-dienoyl-CoA => 3-Hydroxy-5-methylhex-4-enoyl-CoA. (2E)-5-Methylhexa-2,4-dienoyl-CoA + H2O <=> 3-Hydroxy-5-methylhex-4-enoyl-CoA (R08093, EC 4.2.1.17). Catalysed by enoyl-CoA hydratase: CLAC_11360; 3-hydroxyacyl-CoA dehydrogenase / enoyl-CoA hydratase / 3-hydroxybutyryl-CoA epimerase: CLAC_11665.
3-Hydroxy-5-methylhex-4-enoyl-CoA => 5-Methyl-3-oxo-4-hexenoyl-CoA. 3-Hydroxy-5-methylhex-4-enoyl-CoA + NAD+ <=> 5-Methyl-3-oxo-4-hexenoyl-CoA + NADH + H+ (R08094, EC 1.1.1.35). Catalysed by 3-hydroxyacyl-CoA dehydrogenase / enoyl-CoA hydratase / 3-hydroxybutyryl-CoA epimerase: CLAC_11665.
cis-2-Methyl-5-isopropylhexa-2,5-dienoyl-CoA => 3-Hydroxy-2,6-dimethyl-5-methylene-heptanoyl-CoA. cis-2-Methyl-5-isopropylhexa-2,5-dienoyl-CoA + H2O <=> 3-Hydroxy-2,6-dimethyl-5-methylene-heptanoyl-CoA (R06411, EC 4.2.1.17). Catalysed by enoyl-CoA hydratase: CLAC_11360; 3-hydroxyacyl-CoA dehydrogenase / enoyl-CoA hydratase / 3-hydroxybutyryl-CoA epimerase: CLAC_11665.
trans-2-Methyl-5-isopropylhexa-2,5-dienoyl-CoA => 3-Hydroxy-2,6-dimethyl-5-methylene-heptanoyl-CoA. trans-2-Methyl-5-isopropylhexa-2,5-dienoyl-CoA + H2O <=> 3-Hydroxy-2,6-dimethyl-5-methylene-heptanoyl-CoA (R06412, EC 4.2.1.17). Catalysed by enoyl-CoA hydratase: CLAC_11360; 3-hydroxyacyl-CoA dehydrogenase / enoyl-CoA hydratase / 3-hydroxybutyryl-CoA epimerase: CLAC_11665.
